A KEGG organism pathway
Organism: Mixta theicola (Prokaryotes > Bacteria > Enterobacteria > Mixta)
The steps and any description are KEGG's general ones. This genome's genes are matched to them by orthology.

## Reaction sequence 1
1. D-Erythrose 4-phosphate <=> 4-Phospho-D-erythronate. D-Erythrose 4-phosphate + NAD+ + H2O <=> 4-Phospho-D-erythronate + NADH + H+ (R01825, EC 1.2.1.72). Catalysed by D-erythrose 4-phosphate dehydrogenase: epd (C7M52_00221).
2. 4-Phospho-D-erythronate <=> 2-Oxo-3-hydroxy-4-phosphobutanoate. 4-Phospho-D-erythronate + NAD+ <=> 2-Oxo-3-hydroxy-4-phosphobutanoate + NADH + H+ (R04210, EC 1.1.1.290). Catalysed by erythronate-4-phosphate dehydrogenase: pdxB (C7M52_00708).
3. 2-Oxo-3-hydroxy-4-phosphobutanoate <=> O-Phospho-4-hydroxy-L-threonine. O-Phospho-4-hydroxy-L-threonine + 2-Oxoglutarate <=> 2-Oxo-3-hydroxy-4-phosphobutanoate + L-Glutamate (R05085, EC 2.6.1.52). Catalysed by phosphoserine aminotransferase: serC (C7M52_02003).
4. O-Phospho-4-hydroxy-L-threonine => 2-Amino-3-oxo-4-phosphonooxybutyrate. O-Phospho-4-hydroxy-L-threonine + NAD+ <=> 2-Amino-3-oxo-4-phosphonooxybutyrate + NADH + H+ (R05681, EC 1.1.1.262). Catalysed by 4-hydroxythreonine-4-phosphate dehydrogenase: pdxA (C7M52_02722).
5. 2-Amino-3-oxo-4-phosphonooxybutyrate => 3-Amino-2-oxopropyl phosphate. 2-Amino-3-oxo-4-phosphonooxybutyrate <=> 3-Amino-2-oxopropyl phosphate + CO2 (R07406, EC 1.1.1.262). Catalysed by 4-hydroxythreonine-4-phosphate dehydrogenase: pdxA.
6. 3-Amino-2-oxopropyl phosphate => Pyridoxine phosphate. 3-Amino-2-oxopropyl phosphate + 1-Deoxy-D-xylulose 5-phosphate <=> Pyridoxine phosphate + Orthophosphate + 2 H2O (R05838, EC 2.6.99.2). Catalysed by pyridoxine 5-phosphate synthase: pdxJ (C7M52_00472).
7. Pyridoxine phosphate => Pyridoxal phosphate. Pyridoxine phosphate + Oxygen <=> Hydrogen peroxide + Pyridoxal phosphate (R00278, EC 1.4.3.5). Catalysed by pyridoxamine 5'-phosphate oxidase: pdxH (C7M52_01563).

## Further reactions
  O-Phospho-4-hydroxy-L-threonine => 4-Hydroxy-L-threonine. O-Phospho-4-hydroxy-L-threonine + H2O <=> 4-Hydroxy-L-threonine + Orthophosphate (R05086, EC 4.2.3.1). Catalysed by threonine synthase: thrC (C7M52_02749).
  Pyridoxal => Pyridoxal phosphate. ATP + Pyridoxal <=> ADP + Pyridoxal phosphate (R00174, EC 2.7.1.35). Catalysed by pyridoxine kinase: pdxY (C7M52_01561).
  Pyridoxal phosphate => Pyridoxal. Pyridoxal phosphate + H2O <=> Pyridoxal + Orthophosphate (R00173, EC 3.1.3.74). Catalysed by pyridoxal phosphatase: ybhA (C7M52_02138); sugar-phosphatase / pyridoxal phosphatase: yigL (C7M52_03818).
  Pyridoxine <=> Pyridoxal. Pyridoxine + Oxygen <=> Pyridoxal + Hydrogen peroxide (R01711, EC 1.4.3.5). Catalysed by pyridoxamine 5'-phosphate oxidase: pdxH.
  Pyridoxine => Pyridoxine phosphate. ATP + Pyridoxine <=> ADP + Pyridoxine phosphate (R01909, EC 2.7.1.35). Catalysed by pyridoxine kinase: pdxY.
  Pyridoxine phosphate => Pyridoxine. Pyridoxine + Orthophosphate <=> Pyridoxine phosphate + H2O (R01911, EC 3.1.3.74). Catalysed by sugar-phosphatase / pyridoxal phosphatase: yigL.
  Pyridoxamine phosphate => Pyridoxal phosphate. Pyridoxamine phosphate + H2O + Oxygen <=> Pyridoxal phosphate + Ammonia + Hydrogen peroxide (R00277, EC 1.4.3.5). Catalysed by pyridoxamine 5'-phosphate oxidase: pdxH.
  Pyridoxamine <=> Pyridoxal. Pyridoxamine + H2O + Oxygen <=> Pyridoxal + Ammonia + Hydrogen peroxide (R01710, EC 1.4.3.5). Catalysed by pyridoxamine 5'-phosphate oxidase: pdxH.
  Pyridoxamine => Pyridoxamine phosphate. ATP + Pyridoxamine <=> ADP + Pyridoxamine phosphate (R02493, EC 2.7.1.35). Catalysed by pyridoxine kinase: pdxY.

The pathway described above: Vitamin B6 metabolism - Mixta theicola
KEGG pathway mthi00750
Class: Metabolism > Metabolism of cofactors and vitamins

## Modules complete in this genome
  Pyridoxal phosphate biosynthesis, erythrose-4P => pyridoxal-P (M00124)
